Organism: Rattus norvegicus (translated from human by orthology)
Evidence: text mining, prediction, high-throughput screens or automatic expansion of pathway diagrams; not curated as such by hand

Text-mined or predicted regulation:
- A0A0G2JSI8 regulates transcription of [this gene product] [HTRIdb, ReMap, DoRothEA confidence D; PMID 20610535]
- Transcription factors without a cited paper, each regulates transcription of [this gene product]: A0A0A0MY02, A0A0G2JXN7, A0A8I5ZMT2, A0A8I6APA0, A6HB98, A6HC66, A6HID6, A6HIJ2, A6HJ62, A6IUK8, A6JL60, A6JX14, A6JXS1, A6K4S7, A6K7B1, Arid2, Arid3a, Arnt, Atf3, Batf, Bcl11a, Bmal1, Brf2, Cdx2, Cebpb, Cux1, E2f5, Ebf1, Elf3, Erg, Esrra, Etv4, Fosl1, Fosl2, Foxj2, Foxm1, Foxo1, Gata1, Gata4, Gata6, Grhl2, Gtf2b, Hes1, Hhex, Hinfp, Hmbox1, Hnf1b, Hnf4g, Ikzf1, Irf1, Jun, Mafb, Maff, Mafg, Mef2a, Mef2c, Meis1, Meis2, Myc, Myod1, Ncoa2, Ncoa3, Nfe2, Nfic, Nfkb2, Nr1h2, Nr1h3, Nr2c2, Nr2f2, Nr2f6, Nr3c1, Nr4a1, Nr5a2, Onecut1, Otx2, Pax5, Pdx1, Pgr, Pou4f2, Prdm1, Prox1, Q6MG87, Rela, Relb, Runx2, Runx3, Rxra, Smad1, Smad3, Sox13, Sox9, Sp1, Stat5b, Tcf7, Tcf7l2, Tead4, Terf1, Terf2, Tfap2a, Twist1, Yy1, Zbtb16, Zfp318, Zfp644, Zfp658, Znf143, Znf750 [ReMap, DoRothEA confidence D]; A0A8I5ZMQ8, A6IHU9, A6KC47, Esr1, Fos, Foxp1, Gata2, Gata3, Hnf4a, Mitf, Runx1, Spi1, Tal1, Tfap2c [PAZAR, ReMap, DoRothEA confidence B]; A6HJD2, Max, Sin3a [ENCODE-proximal]; A6JMJ5, Jund [ENCODE-proximal, ReMap, DoRothEA confidence D]; A6K2T4, Mbd1, Nfya, Pknox1, Rbpj, Tcf12 [ARACNe-GTEx, ReMap, DoRothEA confidence C]; A6KCI3, Atf2, Crem [HOCOMOCO, ReMap, DoRothEA confidence C]; Creb1 [HOCOMOCO, JASPAR, ReMap, DoRothEA confidence C]; Egr1, Ets1 [PAZAR, DoRothEA confidence D]

Target: Thada
Identifier: D3ZVT2